EMBL GEMs Verrucosispora maris AB 18 032: Reactions with no subsystem
Organism: Verrucosispora maris AB 18 032
21 reactions and 15 genes.

1. Alcohol dehydrogenase (propanol), EC 1.1.1.202
   NAD+ + 1-Propanol ⇌ H+ + NADH + Propanal  (cytosol)
   Genes: WP_013733241.1

2. Arsenate reductase (thioredoxin), EC 1.20.4.4
   Arsenate + Reduced thioredoxin → Arsenite + H2O + Oxidized thioredoxin  (cytosol)
   Genes: WP_081476122.1

3. Cystathionine b synthase
   L-Homocysteine + L-Serine → H2O + L Cystathionine  (cytosol)

4. Cystathionine g lyase
   H2O + L Cystathionine → 2-Oxobutanoate + L-Cysteine + Ammonium  (cytosol)
   Genes: WP_013732060.1

5. Cysteine lyase (nadph)
   L-Cysteine + H+ + NADPH → L-Alanine + Hydrogen sulfide + NADP+  (cytosol)
   Genes: WP_013734116.1

6. Biomass reaction
   0.000215957 10-Formyltetrahydrofolate + 0.497466 L-Alanine + 0.000215957 S-Adenosyl-L-methionine + 0.286451 L-Arginine + 0.233442 L-Asparagine + 0.233442 L-Aspartate + 52.4155 ATP + 0.00504062 Calcium + 0.00504062 Chloride + 0.000557809 CoA + 9.68419e-05 Co2+ + 0.129292 CTP + 0.000686609 Cu2+ + 0.0886878 L-Cysteine + 0.0253397 DATP + 0.0261638 DCTP + 0.0261638 DGTP + 0.0253397 DTTP + 0.000215957 FAD + 0.00650293 Fe2+ + 0.00756142 Fe3+ + 0.254849 L-Glutamine + 0.254849 L-Glutamate + 0.59329 Glycine + 0.208303 GTP + 47.0666 H2O + 0.0917461 L-Histidine + 0.281354 L-Isoleucine + 0.189029 Potassium + 0.436303 L-Leucine + 0.332324 L-Lysine + 0.148832 L-Methionine + 0.00840103 Magnesium + 0.000215957 5,10-Methylenetetrahydrofolate + 0.000669178 Mn2+ + 9.68419e-05 Menaquinol 8 + 0.00177318 NAD+ + 0.000432883 NADP+ + 0.179414 L-Phenylalanine + 0.214074 L-Proline + 0.000215957 Pyridoxal 5'-phosphate + 0.000215957 Riboflavin + 0.208977 L-Serine + 0.004201 Sulfate + 0.000215957 5,6,7,8-Tetrahydrofolate + 0.000215957 Thiamine diphosphate + 0.245675 L-Threonine + 0.0550478 L-Tryptophan + 0.133541 L-Tyrosine + 0.0968419 Undecaprenyl-diphospho-N-acetylmuramoyl-(N-acetylglucosamine)-L-ala-D-glu-meso-2,6-diaminopimeloyl-D-ala-D-ala + 0.139553 UTP + 0.409798 L-Valine + 0.000330231 Zinc → 52.2462 ADP + 52.2462 H+ + 52.242 Phosphate + 0.749462 Diphosphate  (cytosol)

7. 3 hydroxyacyl CoA dehydratase  3 hydroxydodecanoyl CoA
   (S)-3-Hydroxydodecanoyl-CoA ⇌ H2O + Trans Dodec 2 enoyl CoA  (cytosol)
   Genes: WP_013730885.1

8. Glutaredoxin reductase, EC 1.8.4.2
   Glutaredoxin (oxidized) + 2 Reduced glutathione → Glutaredoxin (reduced) + Oxidized glutathione  (cytosol)
   Genes: WP_013735762.1

9. 3 hydroxyacyl CoA dehydrogenase  acetoacetyl CoA
   Acetoacetyl-CoA + H+ + NADH ⇌ NAD+ + S 3 Hydroxybutyryl CoA  (cytosol)
   Genes: WP_013735624.1

10. 3 hydroxyacyl CoA dehydratase  3 hydroxybutanoyl CoA
   S 3 Hydroxybutyryl CoA ⇌ Crotonoyl-CoA + H2O  (cytosol)
   Genes: WP_013730885.1

11. Acetohydroxy acid isomeroreductase, EC 1.1.1.86
   (S)-2-Acetolactate + H+ + NADPH → (R)-2,3-Dihydroxy-3-methylbutanoate + NADP+  (cytosol)
   Genes: WP_013732030.1

12. 3-ketoacyl-CoA thiolase, EC 2.3.1.9
   3-Oxohexanoyl-CoA + CoA → Acetyl-CoA + Butanoyl-CoA  (cytosol)
   Genes: WP_013730863.1 or WP_013731223.1 or WP_013736491.1

13. 3-ketoacyl-CoA thiolase, EC 2.3.1.9
   3-Oxooctanoyl-CoA + CoA → Acetyl-CoA + Hexanoyl-CoA (n-C6:0CoA)  (cytosol)
   Genes: WP_013730863.1 or WP_013731223.1 or WP_013736491.1

14. 3-ketoacyl-CoA thiolase, EC 2.3.1.9
   3-Oxodecanoyl-CoA + CoA → Acetyl-CoA + Octanoyl-CoA (n-C8:0CoA)  (cytosol)
   Genes: WP_013730863.1 or WP_013731223.1 or WP_013736491.1

15. 3-ketoacyl-CoA thiolase, EC 2.3.1.9
   3-Oxododecanoyl-CoA + CoA → Acetyl-CoA + Decanoyl-CoA (n-C10:0CoA)  (cytosol)
   Genes: WP_013730863.1 or WP_013731223.1 or WP_013736491.1

16. 3-ketoacyl-CoA thiolase, EC 2.3.1.9
   3-Oxotetradecanoyl-CoA + CoA → Acetyl-CoA + Dodecanoyl-CoA (n-C12:0CoA)  (cytosol)
   Genes: WP_013730863.1 or WP_013731223.1 or WP_013736491.1

17. 3-ketoacyl-CoA thiolase, EC 2.3.1.9
   3-Oxohexadecanoyl-CoA + CoA → Acetyl-CoA + Tetradecanoyl-CoA (n-C14:0CoA)  (cytosol)
   Genes: WP_013730863.1 or WP_013731223.1 or WP_013736491.1

18. OP4ENH3, EC 4.2.1.80
   H2O + 2-Oxopent-4-enoate → 4-Hydroxy-2-oxopentanoate  (cytosol)
   Genes: WP_013735468.1

19. HOPNTAL3, EC 4.1.3.39
   4-Hydroxy-2-oxopentanoate → Acetaldehyde + Pyruvate  (cytosol)
   Genes: WP_013733314.1

20. Phosphoglycerate mutase, EC 5.4.2.12
   3-Phospho-D-glycerate ⇌ D-Glycerate 2-phosphate  (cytosol)
   Genes: WP_013735412.1

21. PPGKr, EC 3.1.3.9
   D-Glucose 6-phosphate + H2O → D-Glucose + Phosphate  (cytosol)
   Genes: WP_013736062.1